Organism: Sinorhizobium americanum. Proteins placed by automatic annotation (unreviewed entries).

Member: phosphatidylglycerol--prolipoprotein diacylglyceryl transferase (EC 2.5.1.145). Genes: lgt (SAMCFNEI73_Ch2640, A0A1L3LPF3)
  L-cysteinyl-[prolipoprotein] + a 1,2-diacyl-sn-glycero-3-phospho-(1'-sn-glycerol) = an S-1,2-diacyl-sn-glyceryl-L-cysteinyl-[prolipoprotein] + sn-glycerol 1-phosphate + H(+) [RHEA:56712]

Pathway: lipoprotein biosynthesis (diacylglyceryl transfer) (protein modification) in Sinorhizobium americanum.
